# Carbon fixation pathways in prokaryotes - Chryseotalea sp. WA131a
KEGG pathway chrw00720
Organism: Chryseotalea sp. WA131a (Prokaryotes > Bacteria > Bacteroidota > Chryseotalea)
Genes are placed on KEGG's reference pathway by orthology. The organism may not use every step.
Only part of this genome's gene assignments is listed here.
Class: Metabolism > Energy metabolism

[Reactions]
  Acetyl-CoA => Malonyl-CoA. ATP + Acetyl-CoA + HCO3- <=> ADP + Orthophosphate + Malonyl-CoA (R00742, EC 6.4.1.2). Catalysed by acetyl-CoA carboxylase, biotin carboxylase subunit: accC (KA713_01955); acetyl-CoA carboxylase biotin carboxyl carrier protein: accB (KA713_01950).
  (S)-Methylmalonyl-CoA => (R)-Methylmalonyl-CoA. (R)-Methylmalonyl-CoA <=> (S)-Methylmalonyl-CoA (R02765, EC 5.1.99.1). Catalysed by methylmalonyl-CoA/ethylmalonyl-CoA epimerase: mce (KA713_06550).
  (R)-Methylmalonyl-CoA <=> Succinyl-CoA (R00833, EC 5.4.99.2). Catalysed by methylmalonyl-CoA mutase: scpA (KA713_21790).
  Oxaloacetate => (S)-Malate. (S)-Malate + NAD+ <=> Oxaloacetate + NADH + H+ (R00342, EC 1.1.1.37). Catalysed by malate dehydrogenase: mdh (KA713_00560).
  Succinate => Succinyl-CoA. ATP + Succinate + CoA <=> ADP + Orthophosphate + Succinyl-CoA (R00405, EC 6.2.1.5). Catalysed by succinyl-CoA synthetase alpha subunit: sucD (KA713_18260); succinyl-CoA synthetase beta subunit: sucC (KA713_20725).
  5,10-Methylenetetrahydrofolate => 5-Methyltetrahydrofolate. 5-Methyltetrahydrofolate + NAD+ <=> 5,10-Methylenetetrahydrofolate + NADH + H+ (R07168, EC 1.5.1.54). Catalysed by methylenetetrahydrofolate reductase (NADH): metF (KA713_04380).
  Acetate => Acetyl-CoA. ATP + Acetate + CoA <=> AMP + Diphosphate + Acetyl-CoA (R00235, EC 6.2.1.1). Catalysed by acetyl-CoA synthetase: acs (KA713_13410).
